A KEGG organism pathway
Organism: Thermotoga maritima MSB8 (Prokaryotes > Bacteria > Thermotogota > Thermotoga)
Projected from a reference pathway through KEGG orthologs, so not all of it need apply to this organism.

Reactions
  (Indol-3-yl)acetamide => Indole-3-acetate. (Indol-3-yl)acetamide + H2O <=> Indole-3-acetate + Ammonia (R03096, EC 3.5.1.4). Catalysed by amidase: Tmari_0117.
  2-Oxoadipate => Glutaryl-CoA. 2-Oxoadipate + CoA + NAD+ <=> Glutaryl-CoA + CO2 + NADH + H+ (R01933, EC 1.2.1.-). Catalysed by dihydrolipoyl dehydrogenase: Tmari_0379.

This pathway is Tryptophan metabolism - Thermotoga maritima MSB8.
KEGG pathway tmm00380
Class: Metabolism > Amino acid metabolism
